One subsystem of Gut microbiome atlas model msp_1094, a genome-scale metabolic model of unclassified Christensenellaceae-Catabacteriaceae (metagenomic species pangenome msp_1094): 3 reactions.
The model file names no subsystems; reactions are grouped by the subsystem or pathway that their identifiers have in BiGG, VMH, KEGG or MetaCyc, so a group may be only a fragment of its pathway.

1. Acetyl-CoA:orthophosphate acetyltransferase, EC 2.3.1.8
   Phosphate + Acetyl-CoA + H+ <=> CoA + Acetylphosphate  (cytosol)

2. ATP:acetate phosphotransferase, EC 2.7.2.1, 2.7.2.15
   ADP + Acetylphosphate => ATP + Acetate + H+  (cytosol)

3. rxn01758
   H2O + NAD + 3-Sulfinoalanine => NADH + H+ + L-Cysteate  (cytosol)

Subsystem: Taurine and hypotaurine metabolism